Propanoate Metabolism (SMP0448234)

Organism: Neisseria macacae ATCC 33926
Category: Metabolite Pathway / Metabolic
Propagated by homology from SMP0000957

Description
Starting from L-threonine, this compound is deaminated through a threonine deaminase resulting in a hydrogen ion, a water molecule and a (2z)-2-aminobut-2-enoate. The latter compound then isomerizes to a 2-iminobutanoate, This compound then reacts spontaneously with hydrogen ion and a water molecule resulting in a ammonium and a 2-Ketobutyric acid. The latter compound interacts with CoA through a pyruvate formate-lyase / 2-ketobutyrate formate-lyase resulting in a formic acid and a propionyl-CoA. Propionyl-CoA can then be processed either into a 2-methylcitric acid or into a propanoyl phosphate. Propionyl-CoA interacts with oxalacetic acid and a water molecule through a 2-methylcitrate synthase resulting in a hydrogen ion, a CoA and a 2-Methylcitric acid.The latter compound is dehydrated through a 2-methylcitrate dehydratase resulting in a water molecule and cis-2-methylaconitate. The latter compound is then dehydrated by a bifunctional aconitate hydratase 2 and 2-methylisocitrate dehydratase resulting in a water molecule and methylisocitric acid. The latter compound is then processed by 2-methylisocitrate lyase resulting in a release of succinic acid and pyruvic acid. Succinic acid can then interact with a propionyl-CoA through a propionyl-CoA:succinate CoA transferase resulting in a propionic acid and a succinyl CoA. Succinyl-CoA is then isomerized through a methylmalonyl-CoA mutase resulting in a methylmalonyl-CoA. This compound is then decarboxylated through a methylmalonyl-CoA decarboxylase resulting in a release of Carbon dioxide and Propionyl-CoA. Propionyl-CoA interacts with a phosphate through a phosphate acetyltransferase / phosphate propionyltransferase resulting in a CoA and a propanoyl phosphate. Propionyl-CoA can react with a phosphate through a phosphate acetyltransferase / phosphate propionyltransferase resulting in a CoA and a propanoyl phosphate. The latter compound is then dephosphorylated through a ADP driven acetate kinase/propionate kinase protein complex resulting in an ATP and Propionic acid. Propionic acid can be processed by a reaction with CoA through a ATP-driven propionyl-CoA synthetase resulting in a pyrophosphate, an AMP and a propionyl-CoA.

Proteins
Transporter; Citrate synthase; 3-isopropylmalate dehydratase large subunit; 2-methylisocitrate lyase; Malate dehydrogenase; Acetate kinase; Phosphate acetyltransferase; Cysteine synthase; Pyruvate dehydrogenase

Genes in the diagram
ackA

Compounds and other labels in the diagram
 (2Z)-2-aminobut-2-enoate; 2-iminobutanoate; 2-Ketobutyric acid; 2-Methylcitric acid; 4Fe-4S; Adenosine diphosphate; Adenosine monophosphate; Adenosine triphosphate; Adenosylcobalamin; Ammonium; Carbon dioxide; cis-2-Methylaconitate; Coenzyme A; Formic acid; Hydrogen Ion; L-Threonine; Magnesium; Methylisocitric acid; Methylmalonyl-CoA; Oxalacetic acid; Phenylacetic acid; Phosphate; propanoyl phosphate; Propionic acid; Propionyl-CoA; Protein; Pyrophosphate; Pyruvic acid; Succinic acid; Succinyl-CoA; Water

Reactions among these elements
1.  (2Z)-2-aminobut-2-enoate => 2-iminobutanoate
2. 2-iminobutanoate + Water + Hydrogen Ion => Ammonium + 2-Ketobutyric acid
3. Adenosine diphosphate + propanoyl phosphate => Adenosine triphosphate + Propionic acid; catalyst: acetate kinase
4. Methylisocitric acid => Succinic acid + Pyruvic acid; catalyst: 2-methylisocitrate lyase